Pathway: Base excision repair - Galleria mellonella (greater wax moth)
KEGG pathway gmw03410
Organism: Galleria mellonella (greater wax moth) (Eukaryotes > Animals > Insects > Lepidoptera)
The steps and any description are KEGG's general ones. This genome's genes are matched to them by orthology.
Only part of this genome's gene assignments is listed here.
Class: Genetic Information Processing > Replication and repair

## Genes
- DNApol-epsilon255 (113519610): DNA polymerase epsilon subunit 1 [K02324; EC 2.7.7.7]
- DNApol-epsilon58 (113514099): DNA polymerase epsilon subunit 2 [K02325; EC 2.7.7.7]
- Chrac-14 (113523258): DNA polymerase epsilon subunit 3 [K02326; EC 2.7.7.7]
- PolD1 (113517580): DNA polymerase delta subunit 1 [K02327; EC 2.7.7.7]
- PolD2 (113521250): DNA polymerase delta subunit 2 [K02328]
- 113512652: DNA polymerase beta [K02330; EC 2.7.7.7, 4.2.99.-]
- tam (113516425): DNA polymerase gamma 1 [K02332; EC 2.7.7.7]
- DNApol-gamma35 (113511250): DNA polymerase gamma 2 [K02333]
- 113518825: DNA polymerase delta subunit 3 [K03504]
- PolE4 (113511937): DNA polymerase epsilon subunit 4 [K03506; EC 2.7.7.7]
- Ogg1 (113514970): N-glycosylase/DNA lyase [K03660; EC 3.2.2.-, 4.2.99.18]
- Fen1 (113511062): flap endonuclease 1 [K04799; EC 3.1.-.-]
- Pcna (113511622): proliferating cell nuclear antigen [K04802]
- 113523100: uncharacterized protein LOC113523100 isoform X1 [K07759; EC 3.2.1.143]
- PNKP (113520538): bifunctional polynucleotide phosphatase/kinase [K08073; EC 3.1.3.32, 2.7.1.78]
- DNAlig1 (113511296): DNA ligase 1 [K10747; EC 6.5.1.1, 6.5.1.6, 6.5.1.7]
- Gnf1 (113523067): replication factor C subunit 1 [K10754]
- RfC38 (113509701): replication factor C subunit 3 [K10756]
- 113523583: AP endonuclease 1 [K10771; EC 3.1.11.2]
- DNAlig3 (113519091): DNA ligase 3 [K10776; EC 6.5.1.1]
- 113519742: single-strand selective monofunctional uracil DNA glycosylase [K10800; EC 3.2.2.-]
- 113515147: methyl-CpG-binding domain protein 4 [K10801; EC 3.2.2.-]
- 113509083: high mobility group protein DSP1-like isoform X1 [K10802]
- XRCC1 (116413229): DNA-repair protein XRCC1 [K10803]
- gkt (113514666): tyrosyl-DNA phosphodiesterase 1 [K10862; EC 3.1.4.-]
- Aptx (113521343): aprataxin [K10863; EC 3.6.1.70, 3.6.1.71, 3.6.1.72]
- 113519458: thymine-DNA glycosylase [K20813; EC 3.2.2.29]
- Parp1 (113511653): poly [ADP-ribose] polymerase 1 [K24070; EC 2.4.2.30]
